Organism: Kalanchoe laxiflora
Source: KlaxifloraCyc enzyme list, placed on PMN pathways by enzyme name (computationally predicted pathway/genome database)

Steps:
1. a tRNAGln + L-glutamate + ATP => an L-glutamyl-[tRNAGln] + AMP + diphosphate (EC 6.1.1.24)
   no enzyme is linked to this step in the database
2. ATP + an L-glutamyl-[tRNAGln] => a 5-phosphooxy-L-glutamyl-[tRNAGln] + ADP
   no enzyme is linked to this step in the database
3. L-glutamine + H2O => L-glutamate + ammonia + H+ (EC 3.5.1.38, 3.5.1.2)
   enzyme: glutaminase, encoded by Kalax.0018s0082, Kalax.0014s0071, Kalax.0045s0125, Kalax.0036s0127, Kalax.0156s0048, Kalax.0049s0141, Kalax.0049s0148, Kalax.0322s0019, Kalax.0536s0025, Kalax.0872s0018, Kalax.0115s0048, Kalax.0032s0149, Kalax.0014s0196, Kalax.0258s0079, Kalax.0372s0016, Kalax.0372s0024, Kalax.0054s0073, Kalax.0354s0027, Kalax.0103s0086, Kalax.0054s0077, Kalax.0039s0035, Kalax.0512s0003, Kalax.0040s0066, Kalax.1715s0003, Kalax.0027s0017, Kalax.0393s0002, Kalax.2679s0001, Kalax.0397s0033, Kalax.0497s0024, Kalax.0016s0022, Kalax.0016s0027, Kalax.0010s0111, Kalax.0010s0112, Kalax.0136s0075, Kalax.0136s0087, Kalax.0973s0002, Kalax.0472s0008, Kalax.0394s0008, Kalax.0057s0149, Kalax.1351s0002, Kalax.0580s0018, Kalax.0109s0037, Kalax.0006s0008, Kalax.0055s0136, Kalax.0091s0018, Kalax.0055s0109, Kalax.0495s0031, Kalax.1698s0004, Kalax.0371s0020, Kalax.0301s0030, Kalax.0500s0005, Kalax.0408s0010, Kalax.0369s0013, Kalax.0210s0043, Kalax.0497s0022, Kalax.0497s0023, Kalax.0571s0012, Kalax.0493s0048, Kalax.1051s0001, Kalax.0014s0027, Kalax.0029s0076
4. a 5-phosphooxy-L-glutamyl-[tRNAGln] + ammonium => an L-glutaminyl-[tRNAGln] + phosphate + H+
   no enzyme is linked to this step in the database
   follows step 2

Genes (61): Kalax.0018s0082, Kalax.0014s0071, Kalax.0045s0125, Kalax.0036s0127, Kalax.0156s0048, Kalax.0049s0141, Kalax.0049s0148, Kalax.0322s0019, Kalax.0536s0025, Kalax.0872s0018, Kalax.0115s0048, Kalax.0032s0149, Kalax.0014s0196, Kalax.0258s0079, Kalax.0372s0016, Kalax.0372s0024, Kalax.0054s0073, Kalax.0354s0027, Kalax.0103s0086, Kalax.0054s0077, Kalax.0039s0035, Kalax.0512s0003, Kalax.0040s0066, Kalax.1715s0003, Kalax.0027s0017, Kalax.0393s0002, Kalax.2679s0001, Kalax.0397s0033, Kalax.0497s0024, Kalax.0016s0022, Kalax.0016s0027, Kalax.0010s0111, Kalax.0010s0112, Kalax.0136s0075, Kalax.0136s0087, Kalax.0973s0002, Kalax.0472s0008, Kalax.0394s0008, Kalax.0057s0149, Kalax.1351s0002, Kalax.0580s0018, Kalax.0109s0037, Kalax.0006s0008, Kalax.0055s0136, Kalax.0091s0018, Kalax.0055s0109, Kalax.0495s0031, Kalax.1698s0004, Kalax.0371s0020, Kalax.0301s0030, Kalax.0500s0005, Kalax.0408s0010, Kalax.0369s0013, Kalax.0210s0043, Kalax.0497s0022, Kalax.0497s0023, Kalax.0571s0012, Kalax.0493s0048, Kalax.1051s0001, Kalax.0014s0027, Kalax.0029s0076

The pathway described above is: glutaminyl-tRNAgln biosynthesis via transamidation

Identifier: PWY-5921
Pathway class: Aminoacyl-tRNA Charging
Linked pathways: L-glutamate -> L-glutamate Biosynthesis
Evidence in the reference record: computational

Summary (from the reference record of this pathway):
The production of glutaminyl-tRNA-gln can occur in two different ways. In Gram-negative bacteria and in the cytosol of eukaryotic cells, there are separate tRNA synthetases for charging tRNAgln with L-glutamine and tRNAGlu with L-glutamate (see tRNA charging). However, Gram-positive bacteria (such as Bacillus subtilis), archaea and the chloroplasts and mitochondria of eukaryotic cells lack a synthetase for charging tRNAgln with L-glutamine (although in some protists and fungi, it is imported from the cytosol into mitochondria). This results in a misacylation of tRNAgln with L-glutamate by a nondiscriminating glutamyl-tRNAGlx synthetase. A second enzyme, glutamyl-tRNAGln amidotransferase, is used to transamidate the misacylated glutamyl-tRNA(gln) to glutaminyl-tRNA-gln. In [PMID 9342321] and in [PMID 18441100]). Other tRNA-dependent amino acid transformations have been reported for asparaginyl-tRNA, selenocysteinyl-tRNA and formylmethionyl-tRNA (reviewed in [PMID 9048478]).
